Organism: Enterocloster lavalensis. Proteins placed by automatic annotation (unreviewed entries).

Member: molybdopterin molybdotransferase (EC 2.10.1.1). Genes: SAMN05216313_101249 (A0A1I0AX65), SAMN05216313_103248 (A0A1I0CZ36), SAMN05216313_13724 (A0A1I0JXC2)
  adenylyl-molybdopterin + molybdate = Mo-molybdopterin + AMP + H(+) [RHEA:35047]
Member: GTP 3',8-cyclase (EC 4.1.99.22). Genes: SAMN05216313_13722 (A0A1I0JWL1)
  GTP + AH2 + S-adenosyl-L-methionine = (8S)-3',8-cyclo-7,8-dihydroguanosine 5'-triphosphate + 5'-deoxyadenosine + L-methionine + A + H(+) [RHEA:49576]
Member: cyclic pyranopterin monophosphate synthase (EC 4.6.1.17). Genes: moaC (SAMN05216313_13723, A0A1I0JWC0)
  (8S)-3',8-cyclo-7,8-dihydroguanosine 5'-triphosphate = cyclic pyranopterin phosphate + diphosphate [RHEA:49580]

Pathway: molybdopterin biosynthesis (cofactor biosynthesis) in Enterocloster lavalensis.
